Cell wall organisation > hemicellulose > heteromannan > biosynthesis > galactoglucomannan galactosyltransferase (MUCI10)
Petunia axillaris, MapMan bin assignment (PLAZA 5.0)

Identifier: 21.2.3.1.3
Parent bin: Cell wall organisation > hemicellulose > heteromannan > biosynthesis

Genes assigned to this bin (2):
- Peaxi162Scf00548g00024
- Peaxi162Scf00548g00028
